RNA processing > pre-mRNA splicing > spliceosome-associated non-snRNP MOS4-associated complex (MAC) > associated components > component MOS2
Helianthus annuus, MapMan bin assignment (PLAZA 5.0)

Identifier: 16.2.5.2.8
Parent bin: RNA processing > pre-mRNA splicing > spliceosome-associated non-snRNP MOS4-associated complex (MAC) > associated components

Genes assigned to this bin (1):
- HanXRQChr04g0098951
